A KEGG organism pathway
Organism: Toxoplasma gondii (Eukaryotes > Protists > Alveolates > Apicomplexans)
Projected from a reference pathway through KEGG orthologs, so not all of it need apply to this organism.

Reactions
L-Glutamine => Carbamoyl phosphate. 2 ATP + L-Glutamine + HCO3- + H2O <=> 2 ADP + Orthophosphate + L-Glutamate + Carbamoyl phosphate (R00575, EC 6.3.5.5). Catalysed by carbamoyl-phosphate synthase: TGME49_215260 (7900786).
L-Glutamate <=> Ammonia. L-Glutamate + NAD+ + H2O <=> 2-Oxoglutarate + Ammonia + NADH + H+ (R00243, EC 1.4.1.2). Catalysed by glutamate dehydrogenase: TGME49_249390 (7899269).
L-Glutamate <=> Ammonia. L-Glutamate + NADP+ + H2O <=> 2-Oxoglutarate + Ammonia + NADPH + H+ (R00248, EC 1.4.1.4). Catalysed by glutamate dehydrogenase (NADP+): TGME49_293180 (7899978).
L-Glutamine => Ammonia. L-Glutamine + H2O <=> L-Glutamate + Ammonia (R00256, EC 6.3.5.5). Catalysed by carbamoyl-phosphate synthase: TGME49_215260.
2-Oxoglutarate => L-Glutamate. L-Alanine + 2-Oxoglutarate <=> Pyruvate + L-Glutamate (R00258, EC 2.6.1.2). Catalysed by alanine transaminase: TGME49_264030 (7894795).
2-Oxoglutarate => L-Glutamate. L-Aspartate + 2-Oxoglutarate <=> Oxaloacetate + L-Glutamate (R00355, EC 2.6.1.1). Catalysed by aspartate aminotransferase, cytoplasmic: TGME49_248600 (7895974).

Name of this pathway: Arginine biosynthesis - Toxoplasma gondii
KEGG pathway tgo00220
Class: Metabolism > Amino acid metabolism
